# Phytohormone action > strigolactone > perception and signal transduction

Organism: Daucus carota
Source: MapMan bin assignment (PLAZA 5.0)

Phytohormone action > strigolactone > perception and signal transduction > receptor protein (D14) (1):
DCAR_009882

Phytohormone action > strigolactone > perception and signal transduction > signal transducer (MAX2) (1):
- DCAR_021294

Phytohormone action > strigolactone > perception and signal transduction > signal modulator (SMXL) (5):
- DCAR_028574
- DCAR_017947
- DCAR_020145
- DCAR_013435
- DCAR_018952

Phytohormone action > strigolactone > perception and signal transduction > signal transducer (KUF1) (1):
DCAR_000699

Phytohormone action > strigolactone > perception and signal transduction > signal transducer (DLK2) (1):
- DCAR_012087

Identifier: 11.9.2
Parent bin: Phytohormone action > strigolactone
Child terms with annotated genes: Phytohormone action > strigolactone > perception and signal transduction > receptor protein (D14) (1); Phytohormone action > strigolactone > perception and signal transduction > signal transducer (MAX2) (1); Phytohormone action > strigolactone > perception and signal transduction > signal modulator (SMXL) (5); Phytohormone action > strigolactone > perception and signal transduction > signal transducer (KUF1) (1); Phytohormone action > strigolactone > perception and signal transduction > signal transducer (DLK2) (1)
